One subsystem of Path2Models BMID000000141780, a genome-scale metabolic model of Botryotinia fuckeliana (strain B05.10): 4 reactions and 4 genes.
The model assigns no subsystems; reactions are grouped by the KEGG pathway of their KEGG reaction, so a group may be only a fragment of its pathway. Arrows are two-way because the pipeline did not curate directions.

- 4 H(+) + acetate + 7-methyl-3-oxooct-6-enoyl-CoA OK <-> 4 H(+) + 3-hydroxy-3-(4-methylpent-3-en-1-yl)glutaryl-CoA(5-) in the intracellular. 3-hydroxy-3-(4-methylpent-3-en-1-yl)glutaryl-CoA acetate-lyase (7-methyl-3-oxooct-6-enoyl-CoA-forming) (EC 4.1.3.26, 4.1.3.4), encoded by BCIN_04g04810 [BC1G_04231].
- CoA + 7-methyl-3-oxooct-6-enoyl-CoA OK <-> acetyl-CoA(4-) + 5-methylhex-4-enoyl-CoA in the intracellular. 7-methyl-3-oxo-6-octenoyl-CoA:acetyl-CoA C-acyltransferase (EC 2.3.1.-, 2.3.1.16), encoded by BCIN_03g03940 [BC1G_00632] or Bcpot1 [BC1G_13290].
- FADH2 + (2E)-5-methylhexa-2,4-dienoyl-CoA <-> 5-methylhex-4-enoyl-CoA + FAD in the intracellular. R08092 (EC 1.3.99.-), encoded by BCIN_12g04690 [BC1G_07476].
- CoA + 5-methyl-3-oxo-4-hexenoyl-CoA <-> acetyl-CoA(4-) + 3-methylbut-2-enoyl-CoA in the intracellular. 3-methylcrotonyl-CoA:acetyl-CoA C-acyltransferase (EC 2.3.1.16), encoded by BCIN_03g03940 [BC1G_00632] or Bcpot1 [BC1G_13290].

Subsystem: Geraniol degradation